L-leucine biosynthesis in Flavobacterium humi

Class: Amino-acid biosynthesis. Proteins placed by automatic annotation (unreviewed entries).

Sub-pathway: L-leucine from 3-methyl-2-oxobutanoate
Step 4 of 4: branched-chain-amino-acid transaminase (EC 2.6.1.42). Genes: E4635_07715 (A0A4Z0L9M6)
  L-valine + 2-oxoglutarate = 3-methyl-2-oxobutanoate + L-glutamate [RHEA:24813]
  L-isoleucine + 2-oxoglutarate = (S)-3-methyl-2-oxopentanoate + L-glutamate [RHEA:24801]
  L-leucine + 2-oxoglutarate = 4-methyl-2-oxopentanoate + L-glutamate [RHEA:18321]
